Polypeptide chain elongation in Kribbella jejuensis

Class: Protein biosynthesis. Proteins placed by automatic annotation (unreviewed entries).

Other members. Genes: efp (FB475_0051, A0A542EL92)
